5-phospho-alpha-D-ribose 1-diphosphate biosynthesis in Centipeda periodontii DSM 2778

Class: Metabolic intermediate biosynthesis. Proteins placed by automatic annotation (unreviewed entries).

Sub-pathway: 5-phospho-alpha-D-ribose 1-diphosphate from D-ribose 5-phosphate (route I)
Step 1 of 1: ribose-phosphate diphosphokinase (EC 2.7.6.1). Genes: prs (HMPREF9081_1271, F5RLY5)
  D-ribose 5-phosphate + ATP = 5-phospho-alpha-D-ribose 1-diphosphate + AMP + H(+) [RHEA:15609]

Not placed at a step:
Member: phosphopentomutase (EC 5.4.2.7). Genes: deoB (HMPREF9081_1149, F5RLL3)
  2-deoxy-alpha-D-ribose 1-phosphate = 2-deoxy-D-ribose 5-phosphate [RHEA:27658]
  alpha-D-ribose 1-phosphate = D-ribose 5-phosphate [RHEA:18793]
